Nutrient uptake > transition metal homeostasis > regulation > iron cation sensor protein (HRZ/BRUTUS)
Chenopodium quinoa, MapMan bin assignment (MapMan store resource 546)

Identifier: 25.4.2.3
Parent bin: Nutrient uptake > transition metal homeostasis > regulation

Genes assigned to this bin (4):
- aur62002840-ra
- aur62008342-ra
- aur62021756-ra
- aur62037305-ra
